AGORA2 Aeromonas media ARB13: Terpenoid backbone biosynthesis
Organism: Aeromonas media ARB13
15 reactions and 9 genes.

1. 1-deoxy-D-xylulose 5-phosphate synthase (DXPS), EC 4.1.3.37
   Glyceraldehyde 3-phosphate + proton + Pyruvate → Carbon dioxide + 1-deoxy-D-xylulose 5-phosphate  (cytosol)
   Genes: Aeromonas_media_ARB13__.RAST.CDS.801
   MetaNetX MNXR55306

2. 1-deoxy-D-xylulose reductoisomerase, reversible (DXPRIr), EC 1.1.1.267
   1-deoxy-D-xylulose 5-phosphate + proton + Nicotinamide adenine dinucleotide phosphate - reduced ⇌ 2-C-methyl-D-erythritol 4-phosphate + Nicotinamide adenine dinucleotide phosphate  (cytosol)
   Genes: Aeromonas_media_ARB13__.RAST.CDS.2183
   MetaNetX MNXR1818

3. 2-C-methyl-D-erythritol 4-phosphate cytidylyltransferase (MEPCT), EC 2.7.7.60
   2-C-methyl-D-erythritol 4-phosphate + CTP + proton → 4-(cytidine 5-diphospho)-2-C-methyl-D-erythritol + Diphosphate  (cytosol)
   Genes: Aeromonas_media_ARB13__.RAST.CDS.2898
   MetaNetX MNXR69431

4. 4-(cytidine 5-diphospho)-2-C-methyl-D-erythritol kinase (CDPMEK), EC 2.7.1.148
   4-(cytidine 5-diphospho)-2-C-methyl-D-erythritol + ATP → 2-phospho-4-(cytidine 5-diphospho)-2-C-methyl-D-erythritol + ADP + proton  (cytosol)
   Genes: Aeromonas_media_ARB13__.RAST.CDS.3745
   MetaNetX MNXR1102

5. 2-C-methyl-D-erythritol 2,4-cyclodiphosphate synthase (MECDPS), EC 4.6.1.12
   2-phospho-4-(cytidine 5-diphospho)-2-C-methyl-D-erythritol → 2-C-methyl-D-erythritol 2,4-cyclodiphosphate + CMP  (cytosol)
   Genes: Aeromonas_media_ARB13__.RAST.CDS.2897
   MetaNetX MNXR3474

6. 2C-methyl-D-erythritol 2,4 cyclodiphosphate dehydratase (MECDPDH2), EC 1.17.7.1
   2-C-methyl-D-erythritol 2,4-cyclodiphosphate + Nicotinamide adenine dinucleotide - reduced → 1-hydroxy-2-methyl-2-(E)-butenyl 4-diphosphate + Water + Nicotinamide adenine dinucleotide  (cytosol)
   Genes: Aeromonas_media_ARB13__.RAST.CDS.2664
   MetaNetX MNXR55700

7. 1-hydroxy-2-methyl-2-(E)-butenyl 4-diphosphate reductase (dmpp) (DMPPS), EC 1.17.1.2
   1-hydroxy-2-methyl-2-(E)-butenyl 4-diphosphate + proton + Nicotinamide adenine dinucleotide - reduced → Dimethylallyl diphosphate + Water + Nicotinamide adenine dinucleotide  (cytosol)
   Genes: Aeromonas_media_ARB13__.RAST.CDS.2497
   MetaNetX MNXR68731

8. 4-hydroxy-3-methylbut-2-enyl diphosphate reductase (NADP), reversible (DMPPS2r), EC 1.17.1.2
   1-hydroxy-2-methyl-2-(E)-butenyl 4-diphosphate + proton + Nicotinamide adenine dinucleotide phosphate - reduced ⇌ Dimethylallyl diphosphate + Water + Nicotinamide adenine dinucleotide phosphate  (cytosol)
   Genes: Aeromonas_media_ARB13__.RAST.CDS.2497
   MetaNetX MNXR71767

9. 1-hydroxy-2-methyl-2-(E)-butenyl 4-diphosphate reductase (ipdp) (IPDPS), EC 1.17.1.2
   1-hydroxy-2-methyl-2-(E)-butenyl 4-diphosphate + proton + Nicotinamide adenine dinucleotide - reduced → Water + Isopentenyl diphosphate + Nicotinamide adenine dinucleotide  (cytosol)
   Genes: Aeromonas_media_ARB13__.RAST.CDS.2497
   MetaNetX MNXR55660

10. geranylgeranyltranstransferase (GGTT), EC 2.5.1.81
   2-trans,6-trans,10-trans-geranylgeranyl diphosphate(3-) + Isopentenyl diphosphate → all-trans-Pentaprenyl diphosphate + Diphosphate  (cytosol)
   Genes: Aeromonas_media_ARB13__.RAST.CDS.1900
   MetaNetX MNXR71442

11. trans-pentaprenyltranstransferase (PPTT), EC 2.5.1.90
   Isopentenyl diphosphate + all-trans-Pentaprenyl diphosphate → all-trans-Hexaprenyl diphosphate + Diphosphate  (cytosol)
   Genes: Aeromonas_media_ARB13__.RAST.CDS.1900
   MetaNetX MNXR74519

12. trans-hexaprenyltranstransferase (HEXTT), EC 2.5.1.30
   all-trans-Hexaprenyl diphosphate + Isopentenyl diphosphate → all-trans-Heptaprenyl diphosphate + Diphosphate  (cytosol)
   Genes: Aeromonas_media_ARB13__.RAST.CDS.1900
   MetaNetX MNXR69238

13. all-trans-Heptaprenyltransferase (HETT), EC 2.5.1.90
   all-trans-Heptaprenyl diphosphate + Isopentenyl diphosphate → all-trans-Octaprenyl diphosphate + Diphosphate  (cytosol)
   Genes: Aeromonas_media_ARB13__.RAST.CDS.1900
   MetaNetX MNXR74518

14. isopentenyl-diphosphateNAD(P)+ oxidoreductase (IPDPS2), EC 1.17.1.2
   1-hydroxy-2-methyl-2-(E)-butenyl 4-diphosphate + proton + Nicotinamide adenine dinucleotide phosphate - reduced → Water + Isopentenyl diphosphate + Nicotinamide adenine dinucleotide phosphate  (cytosol)
   Genes: Aeromonas_media_ARB13__.RAST.CDS.2497
   MetaNetX MNXR57060

15. solanesyl-diphosphate:4-hydroxybenzoate nonaprenyltransferase (SDPNPT)
   4-hydroxybenzoate + all-trans-Nonaprenyl diphosphate; solanesyl diphosphate ⇌ Nonaprenyl-4-hydroxybenzoate + Diphosphate  (cytosol)
   Genes: Aeromonas_media_ARB13__.RAST.CDS.3411

Genes: Aeromonas_media_ARB13__.RAST.CDS.3745, Aeromonas_media_ARB13__.RAST.CDS.2497, Aeromonas_media_ARB13__.RAST.CDS.2183, Aeromonas_media_ARB13__.RAST.CDS.801, Aeromonas_media_ARB13__.RAST.CDS.1900, Aeromonas_media_ARB13__.RAST.CDS.2664, Aeromonas_media_ARB13__.RAST.CDS.2897, Aeromonas_media_ARB13__.RAST.CDS.2898, Aeromonas_media_ARB13__.RAST.CDS.3411